ZBTB33
Organism: Homo sapiens

Predicted complexes listed under this subunit:
- MTM1, ZBTB33, TRIML2 [hu.MAP2]
- ZBTB33, TRIML2 [hu.MAP, hu.MAP3]
- MTM1, CCDC92, ZBTB33, TRIML2 [hu.MAP2]
- DEFA5, ARHGAP19, ZBTB33, SHLD2 [hu.MAP3]